Organism: Bacillus gaemokensis. Proteins placed by automatic annotation (unreviewed entries).

Sub-pathway: carbamoyl phosphate from L-arginine
Step 1 of 2: arginine deiminase (EC 3.5.3.6). Genes: arcA (BAGA_26965, A0A073KCZ2)
  L-arginine + H2O = L-citrulline + NH4(+) [RHEA:19597]

Pathway: L-arginine degradation via ADI pathway (amino-acid degradation) in Bacillus gaemokensis.
